Organism: Lentzea albida. Proteins placed by automatic annotation (unreviewed entries).

Sub-pathway: alpha-ribazole from 5,6-dimethylbenzimidazole
Step 1 of 2: nicotinate-nucleotide--dimethylbenzimidazole phosphoribosyltransferase (EC 2.4.2.21). Genes: cobT (SAMN04488000_116258, A0A1H9V0N1)
  5,6-dimethylbenzimidazole + nicotinate beta-D-ribonucleotide = alpha-ribazole 5'-phosphate + nicotinate + H(+) [RHEA:11196]

Pathway: alpha-ribazole biosynthesis (nucleoside biosynthesis) in Lentzea albida.
